Calvin cycle in Thalassiosira pseudonana

Class: Carbohydrate biosynthesis. Proteins placed by automatic annotation (unreviewed entries).

Member: phosphoribulokinase (EC 2.7.1.19). Genes: PRK1 (THAPSDRAFT_4376, B8BZ40)
  D-ribulose 5-phosphate + ATP = D-ribulose 1,5-bisphosphate + ADP + H(+) [RHEA:19365]
